A KEGG organism pathway
Organism: Tympanuchus pallidicinctus (lesser prairie-chicken) (Eukaryotes > Animals > Birds > Galliformes)
Genes are placed on KEGG's reference pathway by orthology. The organism may not use every step.

Interactions and regulation (reference wiring, genes placed by orthology)
  TRAF2/TRAF5 acts indirectly on CHUK/IKBKB (phosphorylation).
  CHUK/IKBKB phosphorylates NFKBIA.
  ITGB3 activates SRC.
  SRC activates SYK.
  SYK activates CARD9.
  TLR2/128084365 [TLR2] activates MYD88.
  MYD88 activates the complex of IRAK4 + TRAF6.
  The complex of IRAK4 + TRAF6 activates CHUK and the complex of TAB1/TAB2 + MAP3K7.
  The complex of TAB1/TAB2 + MAP3K7 activates CHUK/IKBKB.
  CHUK activates IRF7.
  IRF7 induces expression of 128074649 [IFNB].
  NFKB1 induces expression of BIRC2 and NFKB1.
  128081278 [C3] binds C5.
  TLR3 activates TICAM1.
  TICAM1 activates the complex of IRAK4 + TRAF6.
  NFKB1 induces expression of 128090186 [IL1B], 128083457 [CCL5], IL6 and IL12A/IL12B.

Genes
  TRAF2 (128079775): TNF receptor-associated factor 2 isoform X1 [K03173; EC 2.3.2.27]
  TRAF5 (128082152): TNF receptor-associated factor 5 isoform X1 [K09849]
  IKBKB (128071868): inhibitor of nuclear factor kappa-B kinase subunit beta [K07209; EC 2.7.11.10]
  CHUK (128078052): inhibitor of nuclear factor kappa-B kinase subunit alpha isoform X1 [K04467; EC 2.7.11.10]
  NFKBIA (128087365): NF-kappa-B inhibitor alpha [K04734]
  NFKB1 (128080741): nuclear factor NF-kappa-B p105 subunit isoform X1 [K02580]
  BIRC2 (128074803): baculoviral IAP repeat-containing protein 2 [K16060]
  NECTIN1 (128087585): nectin-1 isoform X1 [K06081]
  PTPN11 (128084678): tyrosine-protein phosphatase non-receptor type 11 isoform X1 [K07293; EC 3.1.3.48]
  128084880: tyrosine-protein phosphatase non-receptor type 11-like [K07293; EC 3.1.3.48]
  ITGB3 (128088725): integrin beta-3 isoform X1 [K06493]
  SRC (128081145): proto-oncogene tyrosine-protein kinase Src isoform X1 [K05704; EC 2.7.10.2]
  SYK (128089461): tyrosine-protein kinase SYK isoform X1 [K05855; EC 2.7.10.2]
  CARD9 (128073107): caspase recruitment domain-containing protein 9 [K12794]
  128074649: interferon type B-like [K05415]
  128081278: venom factor-like [K03990]
  C5 (128074088): complement C5 isoform X1 [K03994]
  TLR2 (128084363): toll-like receptor 2 isoform X1 [K10159]
  128084365: toll-like receptor 2 type-1 [K10159]
  MYD88 (128086102): myeloid differentiation primary response protein MyD88 [K04729]
  IRF7 (128087034): interferon regulatory factor 7 isoform X1 [K09447]
  TLR3 (128080413): toll-like receptor 3 isoform X1 [K05401]
  TICAM1 (128088967): TIR domain-containing adapter molecule 1 [K05842]
  IRAK4 (128073080): interleukin-1 receptor-associated kinase 4 [K04733; EC 2.7.11.1]
  TRAF6 (128085633): TNF receptor-associated factor 6 [K03175; EC 2.3.2.27]
  MAP3K7 (128075775): mitogen-activated protein kinase kinase kinase 7 isoform X1 [K04427; EC 2.7.11.25]
  TAB1 (128073584): TGF-beta-activated kinase 1 and MAP3K7-binding protein 1 [K04403]
  TAB2 (128079938): TGF-beta-activated kinase 1 and MAP3K7-binding protein 2 isoform X1 [K04404]
  128090186: interleukin-1 beta-like isoform X1 [K04519]
  128083457: C-C motif chemokine 5-like [K12499]
  IL6 (128085831): interleukin-6 [K05405]
  IL12A (128082460): interleukin-12 subunit alpha [K05406]
  IL12B (128081483): interleukin-12 subunit beta isoform X1 [K05425]
  IFIH1 (128076945): LOW QUALITY PROTEIN: interferon-induced helicase [K12647; EC 5.6.2.6]

The pathway described above: Herpes simplex virus 1 infection - Tympanuchus pallidicinctus (lesser prairie-chicken)
KEGG pathway tpai05168
Class: Human Diseases > Infectious disease: viral
